Organism: Tepidimonas alkaliphilus. Proteins placed by automatic annotation (unreviewed entries).

Sub-pathway: 1-deoxy-D-xylulose 5-phosphate from D-glyceraldehyde 3-phosphate and pyruvate
Step 1 of 1: 1-deoxy-D-xylulose-5-phosphate synthase (EC 2.2.1.7). Genes: dxs (Talka_00169, A0A554WD45)
  D-glyceraldehyde 3-phosphate + pyruvate + H(+) = 1-deoxy-D-xylulose 5-phosphate + CO2 [RHEA:12605]

Pathway: 1-deoxy-D-xylulose 5-phosphate biosynthesis (metabolic intermediate biosynthesis) in Tepidimonas alkaliphilus.
